A KEGG organism pathway
Organism: Flavobacterium okayamense (Prokaryotes > Bacteria > Bacteroidota > Flavobacterium)
Derived from the reference map by orthology, which does not show that the pathway is active here.
Only part of this genome's gene assignments is listed here.

Reactions:
- Glycerone phosphate => D-Glyceraldehyde 3-phosphate. D-Glyceraldehyde 3-phosphate <=> Glycerone phosphate (R01015, EC 5.3.1.1). Catalysed by triosephosphate isomerase (TIM): tpiA (KK2020170_17580).

The pathway described above: Inositol phosphate metabolism - Flavobacterium okayamense
KEGG pathway fok00562
Class: Metabolism > Carbohydrate metabolism
